Organism: Vagococcus entomophilus. Proteins placed by automatic annotation (unreviewed entries).

Member: UDP-glucose--hexose-1-phosphate uridylyltransferase (EC 2.7.7.12). Genes: CBF30_00515 (A0A430AIL5)
  alpha-D-galactose 1-phosphate + UDP-alpha-D-glucose = alpha-D-glucose 1-phosphate + UDP-alpha-D-galactose [RHEA:13989]
Member: UDP-glucose 4-epimerase (EC 5.1.3.2). Genes: CBF30_09365 (A0A430AFC9)
  UDP-alpha-D-glucose = UDP-alpha-D-galactose [RHEA:22168]

Pathway: galactose metabolism (carbohydrate metabolism) in Vagococcus entomophilus.
